Organism: Oryza brachyantha

Inferred computationally, by protein orthology, from the curated rice pathway; names of forms and residue numbers follow that pathway's proteins.

Steps in order:

(1) chorismate mutase
Equation: CRSM [plastid stroma] → prephenate [cytosol]
Enzyme or catalyst: chorismate mutase [cytosol], chorismate mutase activity (EC 5.4.99.5)
Where:
  CRSM = chorismic acid
  prephenate = prephenic acid
  chorismate mutase = any of LOC102714259, LOC102707073, OB12G23710, LOC102721295
Leads to: step 2

(2) prephenate dehydratase
Equation: prephenate → phenylpyruvate + H2O + CO2
Compartment: cytosol
Enzyme or catalyst: prephenate dehydratase, prephenate dehydratase activity (EC 4.2.1.51)
Where:
  phenylpyruvate = keto-phenylpyruvic acid
  prephenate dehydratase = any of OB07G21810, OB07G32920, OB03G23210, OB04G18700
Leads to: step 3

(3) aromatic amino acid transferase
Equation: phenylpyruvate + L-Glu → L-Phe + 2OG
Compartment: cytosol
Enzyme or catalyst: aminotransferase / tyrosine aminotransferase, aromatic-amino-acid:2-oxoglutarate transaminase activity (EC 2.6.1.57)
Where:
  L-Glu = L-glutamate(1-)
  L-Phe = L-phenylalanine zwitterion
  2OG = 2-oxoglutarate(2-)
  aminotransferase / tyrosine aminotransferase = any of OB11G22900, LOC102714105, LOC102710536
Leads on, in another pathway, to: Conversion of cytosolic phenylpyruvate into phenylacetaldehyde; Phenylalanine ammonia-lyase

Genes (11): LOC102707073, LOC102710536, LOC102714105, LOC102714259, LOC102721295, OB03G23210, OB04G18700, OB07G21810, OB07G32920, OB11G22900, OB12G23710

These steps make up the pathway: Phenylalanine biosynthesis I
Plant Reactome R-OBR-1119389; GO: obsolete L-phenylalanine biosynthetic process from chorismate via phenylpyruvate (GO:0033585)

Parent pathway: Amino acid biosynthesis